A KEGG organism pathway
Organism: Acinetobacter defluvii (Prokaryotes > Bacteria > other Gammaproteobacteria > Acinetobacter)
Genes are placed on KEGG's reference pathway by orthology. The organism may not use every step.

Genes
- DJ533_12380: transcription-repair coupling factor [K03723; EC 5.6.2.4]
- uvrA (DJ533_03620): excinuclease ABC subunit UvrA [K03701]
- uvrB (DJ533_07870): excinuclease ABC subunit UvrB [K03702]
- uvrC (DJ533_03970): excinuclease ABC subunit UvrC [K03703]
- DJ533_16620: ATP-dependent helicase [K03657; EC 5.6.2.4]
- polA (DJ533_16005): DNA polymerase I [K02335; EC 2.7.7.7]
- ligA (DJ533_14900): NAD-dependent DNA ligase LigA [K01972; EC 6.5.1.2]

The pathway described above: Nucleotide excision repair - Acinetobacter defluvii
KEGG pathway adv03420
Class: Genetic Information Processing > Replication and repair
